Regulon: Vradi08g19000 targets
Species: Vigna radiata
Database: PlantRegMap
Method: promoter motif matches that lie in conserved elements or pass the FunTFBS conservation filter

Targets with a functional binding site (FunTFBS) (20):
Vradi01g01170, Vradi01g10820, Vradi02g03330, Vradi03g06720, Vradi03g07580, Vradi04g07380, Vradi04g11610, Vradi05g20230, Vradi05g23100, Vradi0604s00010, Vradi06g01630, Vradi06g06770, Vradi06g15950, Vradi07g16000, Vradi07g28220, Vradi08g06690, Vradi08g08320, Vradi08g23120, Vradi10g03240, Vradi10g07390

Targets with a motif in a conserved element (120):
Vradi0007s02230, Vradi0048s00660, Vradi0051s00200, Vradi0051s00340, Vradi0083s00740, Vradi0108s00180, Vradi0122s00220, Vradi0146s00060, Vradi0146s00150, Vradi0149s00100, Vradi0158s00280, Vradi0194s00130, Vradi01g01360, Vradi01g03310, Vradi01g04200, Vradi01g07370, Vradi01g09130, Vradi01g09880, Vradi01g14790, Vradi0223s00400, Vradi0234s00050, Vradi0285s00080, Vradi02g00950, Vradi02g01000, Vradi02g01230,
Vradi02g01790, Vradi02g05050, Vradi02g05590, Vradi02g06070, Vradi02g07230, Vradi02g07480, Vradi02g08830, Vradi02g08950, Vradi02g13100, Vradi02g14080, Vradi0360s00070, Vradi0381s00010, Vradi03g02810, Vradi03g05710, Vradi03g05890, Vradi03g05900, Vradi03g05970, Vradi0404s00010, Vradi0431s00030, Vradi04g02560, Vradi04g10380, Vradi05g01150, Vradi05g06940, Vradi05g08620, Vradi05g08930,
Vradi05g09640, Vradi05g10270, Vradi05g10650, Vradi05g16680, Vradi05g17190, Vradi05g17960, Vradi05g18230, Vradi05g21200, Vradi06g00570, Vradi06g00870, Vradi06g04140, Vradi06g05060, Vradi06g05130, Vradi06g05610, Vradi06g08440, Vradi06g10180, Vradi06g12040, Vradi06g16510, Vradi06g16570, Vradi07g03290, Vradi07g04470, Vradi07g04500, Vradi07g04600, Vradi07g06440, Vradi07g13150,
Vradi07g14880, Vradi07g15110, Vradi07g23250, Vradi07g24620, Vradi07g26330, Vradi07g26500, Vradi07g28330, Vradi07g28750, Vradi08g01730, Vradi08g02080, Vradi08g03230, Vradi08g05180, Vradi08g05190, Vradi08g06790, Vradi08g09360, Vradi08g09370, Vradi08g12980, Vradi08g14280, Vradi08g20390, Vradi09g00730, Vradi09g00950, Vradi09g01320, Vradi09g03740, Vradi09g03750, Vradi09g06530,
Vradi09g08090, Vradi09g08100, Vradi10g00020, Vradi10g00790, Vradi10g00940, Vradi10g01000, Vradi10g01770, Vradi10g03310, Vradi10g07500, Vradi10g12020, Vradi10g12830, Vradi10g13340, Vradi10g13400, Vradi11g00690, Vradi11g03340, Vradi11g05330, Vradi11g07520, Vradi11g10390, Vradi11g11040, Vradi11g12170
